Urate degradation in Cyprinodon variegatus

Class: Purine metabolism. Proteins placed by automatic annotation (unreviewed entries).

Sub-pathway: (S)-allantoin from urate
Step 1 of 3: factor independent urate hydroxylase (EC 1.7.3.3). Genes: ENSCVAG00000002913.1 (A0A3Q2CAG1)
  urate + O2 + H2O = 5-hydroxyisourate + H2O2 [RHEA:21368]
Step 3 of 3: 2-oxo-4-hydroxy-4-carboxy-5-ureidoimidazoline decarboxylase (EC 4.1.1.97). Genes: ENSCVAG00000007838.1 (A0A3Q2CLX0)
  5-hydroxy-2-oxo-4-ureido-2,5-dihydro-1H-imidazole-5-carboxylate + H(+) = (S)-allantoin + CO2 [RHEA:26301]
